Peptidoglycan recycling in Neorhizobium lilium

Class: Cell wall biogenesis. Proteins placed by automatic annotation (unreviewed entries).

Member: anhydro-N-acetylmuramic acid kinase (EC 2.7.1.170). Genes: anmK (EPK99_05970, A0A3S3RM05)
  1,6-anhydro-N-acetyl-beta-muramate + ATP + H2O = N-acetyl-D-muramate 6-phosphate + ADP + H(+) [RHEA:24952]
